# Phytohormone action > gibberellin > perception and signal transduction > signal transducer (DELLA)

Organism: Sequoiadendron giganteum
Source: MapMan bin assignment (PLAZA 5.0)

Genes assigned to this bin (4):
SEGI_14046, SEGI_23118, SEGI_31149, SEGI_23962

Identifier: 11.6.2.2
Parent bin: Phytohormone action > gibberellin > perception and signal transduction
